L-arginine biosynthesis in Dactylococcopsis salina PCC 8305

Class: Amino-acid biosynthesis. Proteins placed by automatic annotation (unreviewed entries).

Sub-pathway: N(2)-acetyl-L-ornithine from L-glutamate
Step 1 of 4: amino-acid N-acetyltransferase (EC 2.3.1.1); glutamate N-acetyltransferase (EC 2.3.1.35). Genes: argJ (Dacsa_2783, K9YZ05)
  L-glutamate + acetyl-CoA = N-acetyl-L-glutamate + CoA + H(+) [RHEA:24292]
  N(2)-acetyl-L-ornithine + L-glutamate = N-acetyl-L-glutamate + L-ornithine [RHEA:15349]
Step 2 of 4: acetylglutamate kinase (EC 2.7.2.8). Genes: argB (Dacsa_2140, K9YXF2)
  N-acetyl-L-glutamate + ATP = N-acetyl-L-glutamyl 5-phosphate + ADP [RHEA:14629]
Step 3 of 4: N-acetyl-gamma-glutamyl-phosphate reductase (EC 1.2.1.38). Genes: argC (Dacsa_1258, K9YUC3)
  N-acetyl-L-glutamate 5-semialdehyde + phosphate + NADP(+) = N-acetyl-L-glutamyl 5-phosphate + NADPH + H(+) [RHEA:21588]
Step 4 of 4: acetylornithine transaminase (EC 2.6.1.11). Genes: argD (Dacsa_0803, K9YSS0)
  N(2)-acetyl-L-ornithine + 2-oxoglutarate = N-acetyl-L-glutamate 5-semialdehyde + L-glutamate [RHEA:18049]

Sub-pathway: carbamoyl phosphate from bicarbonate
Step 1 of 1: carbamoyl-phosphate synthase (glutamine-hydrolyzing) (EC 6.3.5.5). Genes: carA (Dacsa_2492, K9YY94)
  hydrogencarbonate + L-glutamine + 2 ATP + H2O = carbamoyl phosphate + L-glutamate + 2 ADP + phosphate + 2 H(+) [RHEA:18633]
  L-glutamine + H2O = L-glutamate + NH4(+) [RHEA:15889]
Step 1 of 1: carbamoyl-phosphate synthase (glutamine-hydrolyzing) (EC 6.3.5.5); carbamoyl-phosphate synthase (ammonia) (EC 6.3.4.16). Genes: carB (Dacsa_0548, K9YSL7)
  hydrogencarbonate + L-glutamine + 2 ATP + H2O = carbamoyl phosphate + L-glutamate + 2 ADP + phosphate + 2 H(+) [RHEA:18633]
  hydrogencarbonate + NH4(+) + 2 ATP = carbamoyl phosphate + 2 ADP + phosphate + 2 H(+) [RHEA:18029]

Sub-pathway: L-arginine from L-ornithine and carbamoyl phosphate
Step 2 of 3: argininosuccinate synthase (EC 6.3.4.5). Genes: argG (Dacsa_0376, K9YRQ0)
  L-citrulline + L-aspartate + ATP = 2-(N(omega)-L-arginino)succinate + AMP + diphosphate + H(+) [RHEA:10932]
Step 3 of 3: argininosuccinate lyase (EC 4.3.2.1). Genes: argH (Dacsa_1687, K9YW66)
  2-(N(omega)-L-arginino)succinate = fumarate + L-arginine [RHEA:24020]
